L-phenylalanine biosynthesis in Gimesia benthica

Class: Amino-acid biosynthesis. Proteins placed by automatic annotation (unreviewed entries).

Sub-pathway: phenylpyruvate from prephenate
Step 1 of 1: prephenate dehydratase (EC 4.2.1.51); chorismate mutase (EC 5.4.99.5). Genes: pheA (F1728_03915, A0A6I6A690)
  prephenate + H(+) = 3-phenylpyruvate + CO2 + H2O [RHEA:21648]
  chorismate = prephenate [RHEA:13897]
